Pyridoxal phosphate biosynthesis in Companilactobacillus alimentarius DSM 20249

Genome GCF_002849895.1 (Bacilli); 2 of 8 orthologous groups present.

- PdxB, 4-phosphoerythronate dehydrogenase (COG1052; EC 1.1.1.290): LA20249_RS01775 (WP_057739317.1, 332 aa), LA20249_RS02960 (WP_057739647.1, 321 aa), LA20249_RS07355 (WP_057737154.1, 334 aa)
- dxs, Deoxyxylulose-5-phosphate synthase (COG1154; EC 2.2.1.7): LA20249_RS08245 (WP_057738896.1, 580 aa)
Not found in this genome: pdxA (COG1995), pdxJ (COG0854), pdxK (COG2240), pdxH (COG0259), SNZ1 (COG0214), SNZ2 (COG0311)
